Path2Models BMID000000141450: Tetracycline biosynthesis
Organism: Alteromonas sp. (strain SN2)
1 reaction and 4 genes.
The model assigns no subsystems; reactions are grouped by the KEGG pathway of their KEGG reaction, so a group may be only a fragment of its pathway. Arrows are two-way because the pipeline did not curate directions.

1. Acetyl-CoA:carbon-dioxide ligase (ADP-forming), EC 6.4.1.2
   H(+) + malonyl-CoA(5-) + ADP + phosphate <=> acetyl-CoA(4-) + ATP + bicarbonate  (intracellular)
   Genes: accD [ambt_05065] or accA [ambt_13630] or accB [ambt_21040] or accC [ambt_21045]